One subsystem of AGORA2 Catonella morbi ATCC 51271, a genome-scale metabolic model of Catonella morbi ATCC 51271, version 2.01: 18 reactions and 22 genes.

- Aminoacetaldehyde + H2O + NAD+ <-> Glycine + 2 H+ + NADH in the cytosol. aldehyde dehydrogenase (aminoacetaldehyde, nad[c]) (EC 1.2.1.3), encoded by GCWU000282_RS12540.
- Acetaldehyde + CoA + NAD+ <-> Acetyl-CoA + H+ + NADH in the cytosol. acetaldehyde dehydrogenase (acetylating) (EC 1.2.1.10), encoded by GCWU000282_RS00255.
- Acetyl-CoA + Carboxybiotin-carboxyl-carrier protein -> Holocarboxylase (biotin covalent bound to Lys residue of apoC) + Malonyl-CoA in the cytosol. Acetyl-CoA:carbon-dioxide ligase (ADP-forming) (EC 6.4.1.2), encoded by (GCWU000282_RS13335 or GCWU000282_RS01245) and (GCWU000282_RS13330 or GCWU000282_RS01245).
- Acetyl-CoA + CO2 + Reduced ferredoxin <-> CoA + Oxidized ferredoxin + H+ + Pyruvate in the cytosol. Pyruvate-flavodoxin oxidoreductase (EC 1.2.7.-) (EC 1.2.7.1), encoded by GCWU000282_RS15125.
- D-lactate + NAD+ <-> H+ + NADH + Pyruvate in the cytosol. D-Lactate Dehydrogenase (EC 1.1.1.28), no gene assigned.
- CoA + Pyruvate -> Acetyl-CoA + Formate in the cytosol. pyruvate formate lyase (EC 2.3.1.54), encoded by (GCWU000282_RS04880 or GCWU000282_RS04875) or GCWU000282_RS04885.
- Acetyl-CoA + phosphate <-> Acetyl phosphate + CoA in the cytosol. phosphotransacetylase (EC 2.3.1.8), encoded by GCWU000282_RS00635.
- Acetate + ATP <-> Acetyl phosphate + ADP in the cytosol. acetate kinase (EC 2.7.2.1), encoded by GCWU000282_RS00640.
- D-Glyceraldehyde + H+ + NADH <-> Glycerol + NAD+ in the cytosol. alcohol dehydrogenase (glycerol) (EC 1.1.1.1), encoded by GCWU000282_RS00255.
- butanol + NAD+ <-> Butanal + H+ + NADH in the cytosol. alcohol dehydrogenase (butanol) (EC 1.1.1.-), encoded by (GCWU000282_RS09350 or GCWU000282_RS08740) and unknown gene.
- glycerone + Phosphoenolpyruvate -> Dihydroxyacetone phosphate + Pyruvate in the cytosol. Dihydroxyacetone phosphotransferase (EC 2.7.1.121), encoded by (GCWU000282_RS05420 or GCWU000282_RS09860) or GCWU000282_RS09865.
- Dihydroxyacetone phosphate -> methylglyoxal + phosphate in the cytosol. Methylglyoxal Synthase (EC 4.2.3.3), encoded by GCWU000282_RS00505 or GCWU000282_RS01535.
- H2O + (R)-S-lactoylglutathionate(1-) -> Reduced glutathione + H+ + D-lactate in the cytosol. Hydroxyacylglutathione Hydrolase (EC 3.1.2.6), encoded by GCWU000282_RS07520.
- H2O + (S)-lactaldehyde + NAD+ -> 2 H+ + L-lactate + NADH in the cytosol. Lactaldehyde Dehydrogenase (EC 1.2.1.22), encoded by GCWU000282_RS09455.
- 2 Ferricytochrome c + L-lactate -> 2 Ferrocytochrome C + 2 H+ + Pyruvate in the cytosol. L-Lactate dehydrogenase, irreversible, encoded by GCWU000282_RS01215.
- L-lactate + Ubiquinone-8 -> Pyruvate + Ubiquinol-8 in the cytosol. L-Lactate dehydrogenase (ubiquinone) (EC 1.1.2.3), encoded by GCWU000282_RS01215.
- L-lactate + Menaquinone 8 -> Menaquinol 8 + Pyruvate in the cytosol. L-Lactate dehydrogenase (menaquinone) (EC 1.1.2.3), encoded by GCWU000282_RS01215.
- L-malate + NADP+ -> CO2 + NADPH + Pyruvate in the cytosol. Malic Enzyme (NADP) (EC 1.1.1.40), encoded by GCWU000282_RS07375.

Genes: GCWU000282_RS12540, GCWU000282_RS00255, GCWU000282_RS13335, GCWU000282_RS01245, GCWU000282_RS13330, GCWU000282_RS00640, GCWU000282_RS09350, GCWU000282_RS08740, GCWU000282_RS05420, GCWU000282_RS09860, GCWU000282_RS09865, GCWU000282_RS07520, GCWU000282_RS09455, GCWU000282_RS01215, GCWU000282_RS07375, GCWU000282_RS00505, GCWU000282_RS01535, GCWU000282_RS04880, GCWU000282_RS04875, GCWU000282_RS04885, GCWU000282_RS15125, GCWU000282_RS00635

Subsystem: Pyruvate metabolism